# Protein biosynthesis > organelle machinery > mitochondrial ribosome > large ribosomal subunit proteome > component mtRPL22

Organism: Sorghum bicolor
Source: MapMan bin assignment (PLAZA 5.0)

Genes assigned to this bin (1):
- LOC8069115 (uncharacterized LOC8069115)

Identifier: 17.7.1.1.21
Parent bin: Protein biosynthesis > organelle machinery > mitochondrial ribosome > large ribosomal subunit proteome
